Organism: Candidatus Methanoplasma termitum MpT1, genome GCF_000800805.1 (Thermoplasmatota); 3 of 8 orthologous groups of one pathway present.

- Rpe, Ribulose-5-phosphate 3-epimerase (COG0036; EC 5.1.3.1): Mpt1_RS01910 (WP_048111609.1, 221 aa)
  D-ribulose 5-phosphate = D-xylulose 5-phosphate
- RpiA, Ribose 5-phosphate isomerase A (COG0120; EC 5.3.1.6): Mpt1_RS05330 (WP_048112882.1, 232 aa)
  aldehydo-D-ribose 5-phosphate = D-ribulose 5-phosphate
- TalB, Transaldolase (COG0176; EC 2.2.1.2): Mpt1_RS06335 (WP_048113202.1, 215 aa)
  D-sedoheptulose 7-phosphate + D-glyceraldehyde 3-phosphate = D-erythrose 4-phosphate + beta-D-fructose 6-phosphate
Not found in this genome: Zwf (COG0364), Pgl (COG0363), Gnd (COG0362), RpiB (COG0698), TktA (COG0021)

Pathway or system: Pentose phosphate pathway.
